Phenylalanine metabolism - Arthrobacter gengyunqii
KEGG pathway ageg00360
Organism: Arthrobacter gengyunqii (Prokaryotes > Bacteria > Actinomycetota > Arthrobacter)
Projected from a reference pathway through KEGG orthologs, so not all of it need apply to this organism.
Class: Metabolism > Amino acid metabolism

Phenylacetate degradation, phenylaxetate => acetyl-CoA/succinyl-CoA (module M00878, partly present):
1. Phenylacetic acid => Phenylacetyl-CoA. ATP + Phenylacetic acid + CoA <=> AMP + Diphosphate + Phenylacetyl-CoA (R02539, EC 6.2.1.30). Catalysed by phenylacetate-CoA ligase: paaF (MUG94_14635).
2. Phenylacetyl-CoA => 2-(1,2-Epoxy-1,2-dihydrophenyl)acetyl-CoA. Phenylacetyl-CoA + Oxygen + NADPH + H+ <=> 2-(1,2-Epoxy-1,2-dihydrophenyl)acetyl-CoA + H2O + NADP+ (R09838, EC 1.14.13.149). Catalysed by ring-1,2-phenylacetyl-CoA epoxidase subunit PaaA: paaA (MUG94_14605); ring-1,2-phenylacetyl-CoA epoxidase subunit PaaB: paaB (MUG94_14600); ring-1,2-phenylacetyl-CoA epoxidase subunit PaaC: paaC (MUG94_14595); ring-1,2-phenylacetyl-CoA epoxidase subunit PaaD: paaJ (MUG94_14590); ring-1,2-phenylacetyl-CoA epoxidase subunit PaaE: paaK (MUG94_14585).
3. 2-(1,2-Epoxy-1,2-dihydrophenyl)acetyl-CoA <=> 2-Oxepin-2(3H)-ylideneacetyl-CoA (R09837, EC 5.3.3.18). Catalysed by 2-(1,2-epoxy-1,2-dihydrophenyl)acetyl-CoA isomerase: MUG94_09465.
4. 2-Oxepin-2(3H)-ylideneacetyl-CoA => 3-Oxo-5,6-dehydrosuberyl-CoA semialdehyde. 2-Oxepin-2(3H)-ylideneacetyl-CoA + H2O <=> 3-Oxo-5,6-dehydrosuberyl-CoA semialdehyde (R09836, EC 3.3.2.12). Catalysed by oxepin-CoA hydrolase / 3-oxo-5,6-dehydrosuberyl-CoA semialdehyde dehydrogenase: paaZ (MUG94_14645).
5. 3-Oxo-5,6-dehydrosuberyl-CoA semialdehyde => 3-Oxo-5,6-dehydrosuberyl-CoA. 3-Oxo-5,6-dehydrosuberyl-CoA semialdehyde + NADP+ + H2O <=> 3-Oxo-5,6-dehydrosuberyl-CoA + NADPH + H+ (R09820, EC 1.2.1.91). Catalysed by oxepin-CoA hydrolase / 3-oxo-5,6-dehydrosuberyl-CoA semialdehyde dehydrogenase: paaZ.
6. 3-Oxo-5,6-dehydrosuberyl-CoA => 5-Carboxy-2-pentenoyl-CoA. 3-Oxo-5,6-dehydrosuberyl-CoA + CoA <=> 5-Carboxy-2-pentenoyl-CoA + Acetyl-CoA (R09839, EC 2.3.1.223). Catalysed by 2-(1,2-epoxy-1,2-dihydrophenyl)acetyl-CoA isomerase: MUG94_09465.
7. 5-Carboxy-2-pentenoyl-CoA => (3S)-3-Hydroxyadipyl-CoA. 5-Carboxy-2-pentenoyl-CoA + H2O <=> (3S)-3-Hydroxyadipyl-CoA (R06942, EC 4.2.1.17). Catalysed by enoyl-CoA hydratase: MUG94_09435.
8. (3S)-3-Hydroxyadipyl-CoA => 3-Oxoadipyl-CoA. (3S)-3-Hydroxyadipyl-CoA + NAD+ <=> 3-Oxoadipyl-CoA + NADH + H+ (R06941, EC 1.1.1.157). Catalysed by 3-hydroxybutyryl-CoA dehydrogenase: MUG94_14685.
9. 3-Oxoadipyl-CoA => Succinyl-CoA. Reaction R00829. No gene is listed for this step.

Further reactions:
* trans-Cinnamate => cis-3-(3-Carboxyethenyl)-3,5-cyclohexadiene-1,2-diol. trans-Cinnamate + Oxygen + NADH + H+ <=> cis-3-(3-Carboxyethenyl)-3,5-cyclohexadiene-1,2-diol + NAD+ (R06783, EC 1.14.12.19). Catalysed by 3-phenylpropionate/trans-cinnamate dioxygenase ferredoxin reductase component: MUG94_01720; 3-phenylpropionate/trans-cinnamate dioxygenase ferredoxin component: MUG94_15475.
* trans-3-Hydroxycinnamate => trans-2,3-Dihydroxycinnamate. trans-3-Hydroxycinnamate + Oxygen + NADH + H+ <=> trans-2,3-Dihydroxycinnamate + H2O + NAD+ (R06787, EC 1.14.13.127). Catalysed by 3-(3-hydroxy-phenyl)propionate hydroxylase: MUG94_16680.
* trans-Cinnamate => Phenylpropanoate. Phenylpropanoate + NAD+ <=> trans-Cinnamate + NADH + H+ (R02252, EC 1.3.1.31). Catalysed by 2-enoate reductase: MUG94_03410.
* 3-(3-Hydroxyphenyl)propanoic acid => 3-(2,3-Dihydroxyphenyl)propanoate. 3-(3-Hydroxyphenyl)propanoic acid + Oxygen + NADH + H+ <=> 3-(2,3-Dihydroxyphenyl)propanoate + H2O + NAD+ (R06786, EC 1.14.13.127). Catalysed by 3-(3-hydroxy-phenyl)propionate hydroxylase: MUG94_16680.
* Phenylpropanoate => cis-3-(Carboxy-ethyl)-3,5-cyclo-hexadiene-1,2-diol. Phenylpropanoate + Oxygen + NADH + H+ <=> cis-3-(Carboxy-ethyl)-3,5-cyclo-hexadiene-1,2-diol + NAD+ (R06782, EC 1.14.12.19). Catalysed by 3-phenylpropionate/trans-cinnamate dioxygenase ferredoxin reductase component: MUG94_01720; 3-phenylpropionate/trans-cinnamate dioxygenase ferredoxin component: MUG94_15475.
* Phenylacetyl-CoA => Phenylacetic acid. Phenylacetyl-CoA + H2O <=> Phenylacetic acid + CoA (R09840, EC 3.1.2.-). Catalysed by acyl-CoA thioesterase: MUG94_14630.
* Phenylpyruvate <=> L-Phenylalanine. L-Phenylalanine + 2-Oxoglutarate <=> Phenylpyruvate + L-Glutamate (R00694, EC 2.6.1.1, 2.6.1.9). Catalysed by aspartate aminotransferase: MUG94_05715, MUG94_13905; histidinol-phosphate aminotransferase: MUG94_05920, hisC (MUG94_14430), MUG94_16530.
* 2-Phenylacetamide => Phenylacetic acid. 2-Phenylacetamide + H2O <=> Phenylacetic acid + Ammonia (R02540, EC 3.5.1.4). Catalysed by amidase: MUG94_00355, MUG94_07600.
* Phenylethyl alcohol <=> Phenylacetaldehyde. Phenylethyl alcohol + NAD+ <=> Phenylacetaldehyde + NADH + H+ (R02611, EC 1.1.1.90). Catalysed by aryl-alcohol dehydrogenase: MUG94_00865.
